Peptidoglycan recycling in Gluconacetobacter asukensis

Class: Cell wall biogenesis. Proteins placed by automatic annotation (unreviewed entries).

Member: anhydro-N-acetylmuramic acid kinase (EC 2.7.1.170). Genes: anmK (HLH35_11230, A0A7W4J0X9)
  1,6-anhydro-N-acetyl-beta-muramate + ATP + H2O = N-acetyl-D-muramate 6-phosphate + ADP + H(+) [RHEA:24952]
Member: N-acetylmuramic acid 6-phosphate etherase (EC 4.2.1.126). Genes: murQ (HLH35_06900, A0A7W4IZP2)
  N-acetyl-D-muramate 6-phosphate + H2O = N-acetyl-D-glucosamine 6-phosphate + (R)-lactate [RHEA:26410]
